D-gluconate degradation in Conidiobolus coronatus NRRL 28638

Class: Carbohydrate acid metabolism. Proteins placed by automatic annotation (unreviewed entries).

Member: gluconokinase (EC 2.7.1.12). Genes: CONCODRAFT_80023 (A0A137NYA2)
  D-gluconate + ATP = 6-phospho-D-gluconate + ADP + H(+) [RHEA:19433]
